Coenzyme metabolism > prenylquinone biosynthesis > plastoquinone biosynthesis > MSBQ-methyltransferase (APG1)
Sequoiadendron giganteum, MapMan bin assignment (PLAZA 5.0)

Identifier: 7.8.4.2
Parent bin: Coenzyme metabolism > prenylquinone biosynthesis > plastoquinone biosynthesis

Genes assigned to this bin (1):
- SEGI_23122
